Clade-specific metabolism > Brassicaceae > glucosinolate biosynthesis > gamma-glutamyl peptidase
Lolium perenne, MapMan bin assignment (PLAZA 5.0)

Identifier: 30.1.1.7
Parent bin: Clade-specific metabolism > Brassicaceae > glucosinolate biosynthesis

Genes assigned to this bin (2):
- V3.Lp_chr6_0G5354
- V3.Lp_chr5_0G13228
